Trehalose biosynthesis in Kineobactrum sediminis

Class: Glycan biosynthesis. Proteins placed by automatic annotation (unreviewed entries).

Other members. Genes: treZ (CWI75_08330, A0A2N5Y2G5)
